Target: GPR153
Organism: Homo sapiens
Evidence: text mining, prediction, high-throughput screens or automatic expansion of pathway diagrams; not curated as such by hand
Identifier: Q6NV75
Protein name: Probable G protein-coupled receptor 153

Text-mined or predicted regulation:
- CEBPA (CCAAT/enhancer-binding protein alpha) regulates transcription of GPR153 [ARACNe-GTEx, PAZAR, DoRothEA confidence D; PMID 20219941]
- HNF4A (Hepatocyte nuclear factor 4-alpha) regulates transcription of GPR153 [PAZAR, DoRothEA confidence D; PMID 21646355]
- Transcription factors without a cited paper, each regulates transcription of GPR153: CEBPB [ENCODE-proximal]; CTCF [ENCODE-distal, PAZAR, DoRothEA confidence D]; EGR1 [PAZAR, ReMap, DoRothEA confidence B]; EP300, MAX, REST [ENCODE-distal]; ESR1, TFAP2C, ZNF263 [PAZAR, DoRothEA confidence D]; PRDM14 [ReMap, DoRothEA confidence D]

Intercellular roles and location: cell surface, plasma membrane, receptor, transmembrane